MapMan bin: Coenzyme metabolism > iron-sulfur cluster assembly machinery > plastidial SUF system > transfer phase > redox-dependent regulator (BolA4)
Species: Zea mays
Database: MapMan bin assignment (PLAZA 5.0)
Identifier: 7.11.1.2.5
Parent bin: Coenzyme metabolism > iron-sulfur cluster assembly machinery > plastidial SUF system > transfer phase

Genes assigned to this bin (1):
- LOC100303801 (uncharacterized LOC100303801)
